L-cysteine biosynthesis in Sulfitobacter guttiformis

Class: Amino-acid biosynthesis. Proteins placed by automatic annotation (unreviewed entries).

Sub-pathway: L-cysteine from L-serine
Step 1 of 2: serine O-acetyltransferase (EC 2.3.1.30). Genes: C8N30_3218 (A0A420DIR5)
  L-serine + acetyl-CoA = O-acetyl-L-serine + CoA [RHEA:24560]
